One subsystem of EMBL GEMs Planktothrix serta PCC 8927, a genome-scale metabolic model of Planktothrix serta PCC 8927: 5 reactions and 4 genes.
The model file names no subsystems; reactions are grouped by the subsystem or pathway that their identifiers have in BiGG, VMH, KEGG or MetaCyc, so a group may be only a fragment of its pathway.

- 2,3-diketo-5-methylthio-1-phosphopentane <=> H+ + 2 hydroxy 3 keto 5 methylthiopentenyl 1 phosphate in the cytosol. 2 3 diketo 5 methylthiopentyl 1 phosphate enolase (EC 3.1.3.77, 5.3.2.5), encoded by WP_083617024.1.
- H2O + 2 hydroxy 3 keto 5 methylthiopentenyl 1 phosphate => H+ + Phosphate + 1 2 dihydroxy 3 keto 5 methylthiopentene in the cytosol. 2 hydroxy 3 keto 5 methylthiopentenyl 1 phosphate phophatase, encoded by WP_083626918.1.
- NAD+ + 3-Hydroxy-2-methylpropanoate => H+ + NADH + 2R 2 Methyl 3 oxopropanoate in the cytosol. 3 hydroxyisobutyrate dehydrogenase, no gene assigned.
- L-Glutamate + 3-(Imidazol-4-yl)-2-oxopropyl phosphate => 2-Oxoglutarate + H+ + L-Histidinol phosphate in the cytosol. Histidinol phosphate transaminase (EC 2.6.1.9), encoded by WP_083620092.1.
- CoA + NAD+ + S Methylmalonate semialdehyde => CO2 + NADH + Propanoyl-CoA in the cytosol. Methylmalonate semialdehyde dehydrogenase  acylating, encoded by WP_083627043.1.

Genes: WP_083617024.1, WP_083626918.1, WP_083620092.1, WP_083627043.1

Subsystem: Amino acids and related molecules